MapMan bin: RNA processing > pre-mRNA splicing > U12-type-intron-specific minor spliceosome
Species: Aquilegia oxysepala
Database: MapMan bin assignment (PLAZA 5.0)
Identifier: 16.2.4
Parent bin: RNA processing > pre-mRNA splicing
Child terms with annotated genes: RNA processing > pre-mRNA splicing > U12-type-intron-specific minor spliceosome > U11 small nuclear ribonucleoprotein particle (snRNP) (3); RNA processing > pre-mRNA splicing > U12-type-intron-specific minor spliceosome > U11/U12 small nuclear ribonucleoprotein particle (snRNP) (11); RNA processing > pre-mRNA splicing > U12-type-intron-specific minor spliceosome > splicing factor (RGH3) (1); RNA processing > pre-mRNA splicing > U12-type-intron-specific minor spliceosome > splicing factor (RBM48) (1)

RNA processing > pre-mRNA splicing > U12-type-intron-specific minor spliceosome > U11 small nuclear ribonucleoprotein particle (snRNP) (3):
Aqoxy2G04112, Aqoxy2G04022, Aqoxy3G00498

RNA processing > pre-mRNA splicing > U12-type-intron-specific minor spliceosome > U11/U12 small nuclear ribonucleoprotein particle (snRNP) (11):
Aqoxy113s003, Aqoxy2G01466, Aqoxy2G02389, Aqoxy2G02591, Aqoxy4G00797, Aqoxy6G01904, Aqoxy6G02072, Aqoxy6G02574, Aqoxy7G02722, Aqoxy7G02723, Aqoxy7G02724

RNA processing > pre-mRNA splicing > U12-type-intron-specific minor spliceosome > splicing factor (RGH3) (1):
Aqoxy6G00043

RNA processing > pre-mRNA splicing > U12-type-intron-specific minor spliceosome > splicing factor (RBM48) (1):
Aqoxy3G01083
